GPCRs, class B secretin-like
Rattus norvegicus pathway, WikiPathways WP334
This pathway was inferred from Homo sapiens pathway WP334.gpml (WP334_r141529) with a 95.0% conversion rate.
Classified as: G protein mediated signaling pathway

This pathway was created using the GPCRDB (Horn et al., 1998), (originally at the CMBI). The groupings are based on the GPCR phylogenetic tree available from the GPCRDB and the training sets used by Karchin et al. (Bioinformatics, 2002, pg. 147-159). The labels indicate children and grandchildren of the various classes of GPCRs as described by these references.

How the pathway is wired (the order is not curated; it follows the arrows of the diagram):
1. Calcitonin leads to (Calcr, Calcrl)
2. Growth hormone-releasing hormone leads to Ghrhr
3. Diuretic hormone EMR1 leads to (Adgre5, Adgre1, EMR2)
4. Parathyroid hormone leads to (Pth2r, Pth1r)
5. Corticotropin releasing factor leads to (Crhr1, Crhr2)
6. Latrophilin leads to (Adgrl4, Adgrl3, Adgrl1, Adgrl2)
7. PACAP leads to Adcyap1r1
8. Gastric inhibitory peptide leads to Gipr
9. Secretin leads to Sctr
10. Glucagon leads to (Gcgr, Glp1r, Glp2r)
11. Vasoactive intestinal polypeptide leads to (AABR07071765.1 (Vipr1), Vipr2)

Also drawn, without a connecting line: Adgrg2

Members (22): Adgrl4, Pth2r, Pth1r, Adgre5, Gcgr, Adgrg2, Gipr, Adgre1, Calcr, Ghrhr, Adgrl3, Crhr1, Sctr, Crhr2, Vipr1, Adgrl1, Adgrl2, Glp1r, Glp2r, Adcyap1r1, Vipr2, Calcrl

Diagram labels: Class B orphan/other
References:
- Karchin R et al. (2002) Classifying G-protein coupled receptors with support vector machines. Bioinformatics. PMID 11836223
- Horn F et al. (1998) GPCRDB: an information system for G protein-coupled receptors. Nucleic Acids Res. PMID 9399852